Organism: Brassica rapa
Source: PlantRegMap (part 1 of 2)

Genes with the motif in their promoter (3319):
LOC103827505, LOC103827508, LOC103827515, LOC103827526, LOC103827533, LOC103827543, LOC103827555, LOC103827559, LOC103827573, LOC103827592, LOC103827597, LOC103827598, LOC103827600, LOC103827608, LOC103827616, LOC103827626, LOC103827638, LOC103827656, LOC103827676, LOC103827745, LOC103827790, LOC103827810, LOC103827829, LOC103827837, LOC103827844,
LOC103827874, LOC103827924, LOC103827938, LOC103827958, LOC103827977, LOC103827987, LOC103828023, LOC103828034, LOC103828051, LOC103828077, LOC103828093, LOC103828105, LOC103828113, LOC103828120, LOC103828137, LOC103828147, LOC103828148, LOC103828169, LOC103828172, LOC103828188, LOC103828213, LOC103828233, LOC103828241, LOC103828266, LOC103828276,
LOC103828324, LOC103828346, LOC103828365, LOC103828378, LOC103828391, LOC103828393, LOC103828434, LOC103828455, LOC103828477, LOC103828485, LOC103828498, LOC103828538, LOC103828545, LOC103828547, LOC103828548, LOC103828555, LOC103828558, LOC103828565, LOC103828577, LOC103828592, LOC103828635, LOC103828653, LOC103828657, LOC103828721, LOC103828727,
LOC103828733, LOC103828748, LOC103828805, LOC103828817, LOC103828824, LOC103828829, LOC103828837, LOC103828838, LOC103828868, LOC103828873, LOC103828885, LOC103828898, LOC103828914, LOC103828928, LOC103828929, LOC103828930, LOC103828948, LOC103828961, LOC103828962, LOC103828964, LOC103828982, LOC103828995, LOC103829004, LOC103829007, LOC103829023,
LOC103829063, LOC103829068, LOC103829075, LOC103829085, LOC103829091, LOC103829116, LOC103829125, LOC103829148, LOC103829151, LOC103829164, LOC103829196, LOC103829272, LOC103829296, LOC103829304, LOC103829309, LOC103829313, LOC103829320, LOC103829334, LOC103829368, LOC103829377, LOC103829381, LOC103829396, LOC103829398, LOC103829425, LOC103829432,
LOC103829453, LOC103829455, LOC103829456, LOC103829467, LOC103829517, LOC103829522, LOC103829527, LOC103829537, LOC103829546, LOC103829558, LOC103829597, LOC103829603, LOC103829642, LOC103829668, LOC103829670, LOC103829705, LOC103829718, LOC103829790, LOC103829820, LOC103829825, LOC103829828, LOC103829841, LOC103829876, LOC103829890, LOC103829903,
LOC103829933, LOC103829941, LOC103829942, LOC103829952, LOC103829958, LOC103829989, LOC103830032, LOC103830044, LOC103830064, LOC103830093, LOC103830119, LOC103830124, LOC103830144, LOC103830146, LOC103830147, LOC103830171, LOC103830172, LOC103830178, LOC103830179, LOC103830196, LOC103830210, LOC103830254, LOC103830261, LOC103830270, LOC103830271,
LOC103830273, LOC103830281, LOC103830284, LOC103830295, LOC103830309, LOC103830312, LOC103830329, LOC103830330, LOC103830344, LOC103830367, LOC103830370, LOC103830372, LOC103830382, LOC103830395, LOC103830397, LOC103830398, LOC103830399, LOC103830400, LOC103830438, LOC103830447, LOC103830448, LOC103830450, LOC103830560, LOC103830590, LOC103830592,
LOC103830618, LOC103830622, LOC103830632, LOC103830654, LOC103830659, LOC103830685, LOC103830704, LOC103830713, LOC103830735, LOC103830738, LOC103830755, LOC103830759, LOC103830761, LOC103830762, LOC103830773, LOC103830800, LOC103830808, LOC103830828, LOC103830831, LOC103830844, LOC103830876, LOC103830888, LOC103830938, LOC103830979, LOC103830982,
LOC103830986, LOC103830987, LOC103831004, LOC103831007, LOC103831039, LOC103831045, LOC103831046, LOC103831052, LOC103831053, LOC103831065, LOC103831078, LOC103831113, LOC103831116, LOC103831147, LOC103831150, LOC103831220, LOC103831258, LOC103831287, LOC103831296, LOC103831316, LOC103831341, LOC103831350, LOC103831396, LOC103831402, LOC103831493,
LOC103831498, LOC103831504, LOC103831508, LOC103831514, LOC103831530, LOC103831542, LOC103831544, LOC103831560, LOC103831562, LOC103831575, LOC103831576, LOC103831595, LOC103831609, LOC103831639, LOC103831648, LOC103831658, LOC103831677, LOC103831682, LOC103831683, LOC103831694, LOC103831697, LOC103831704, LOC103831756, LOC103831764, LOC103831780,
LOC103831803, LOC103831819, LOC103831830, LOC103831841, LOC103831849, LOC103831863, LOC103831868, LOC103831880, LOC103831890, LOC103831909, LOC103831911, LOC103831918, LOC103831923, LOC103831943, LOC103831950, LOC103831954, LOC103831959, LOC103831997, LOC103832004, LOC103832011, LOC103832013, LOC103832015, LOC103832016, LOC103832018, LOC103832037,
LOC103832046, LOC103832058, LOC103832059, LOC103832060, LOC103832065, LOC103832066, LOC103832088, LOC103832092, LOC103832101, LOC103832102, LOC103832104, LOC103832135, LOC103832148, LOC103832165, LOC103832167, LOC103832170, LOC103832177, LOC103832189, LOC103832205, LOC103832213, LOC103832225, LOC103832232, LOC103832234, LOC103832246, LOC103832258,
LOC103832276, LOC103832299, LOC103832310, LOC103832342, LOC103832347, LOC103832350, LOC103832352, LOC103832353, LOC103832354, LOC103832368, LOC103832374, LOC103832384, LOC103832397, LOC103832398, LOC103832425, LOC103832444, LOC103832455, LOC103832474, LOC103832499, LOC103832510, LOC103832511, LOC103832517, LOC103832521, LOC103832540, LOC103832563,
LOC103832566, LOC103832576, LOC103832579, LOC103832591, LOC103832595, LOC103832687, LOC103832712, LOC103832720, LOC103832734, LOC103832766, LOC103832768, LOC103832772, LOC103832789, LOC103832794, LOC103832804, LOC103832807, LOC103832835, LOC103832839, LOC103832847, LOC103832871, LOC103832873, LOC103832882, LOC103832887, LOC103832945, LOC103832970,
LOC103833065, LOC103833072, LOC103833080, LOC103833088, LOC103833094, LOC103833109, LOC103833122, LOC103833148, LOC103833149, LOC103833159, LOC103833166, LOC103833168, LOC103833171, LOC103833187, LOC103833190, LOC103833216, LOC103833218, LOC103833220, LOC103833230, LOC103833282, LOC103833304, LOC103833310, LOC103833338, LOC103833340, LOC103833386,
LOC103833388, LOC103833399, LOC103833400, LOC103833405, LOC103833413, LOC103833414, LOC103833420, LOC103833435, LOC103833436, LOC103833450, LOC103833481, LOC103833497, LOC103833503, LOC103833541, LOC103833543, LOC103833553, LOC103833566, LOC103833577, LOC103833588, LOC103833616, LOC103833650, LOC103833667, LOC103833675, LOC103833699, LOC103833722,
LOC103833726, LOC103833731, LOC103833739, LOC103833745, LOC103833810, LOC103833828, LOC103833834, LOC103833848, LOC103833851, LOC103833891, LOC103833912, LOC103833948, LOC103833957, LOC103833973, LOC103833979, LOC103833989, LOC103833994, LOC103834019, LOC103834031, LOC103834039, LOC103834045, LOC103834047, LOC103834062, LOC103834075, LOC103834093,
LOC103834099, LOC103834101, LOC103834105, LOC103834111, LOC103834112, LOC103834121, LOC103834128, LOC103834135, LOC103834141, LOC103834142, LOC103834156, LOC103834180, LOC103834183, LOC103834192, LOC103834211, LOC103834253, LOC103834277, LOC103834338, LOC103834366, LOC103834395, LOC103834407, LOC103834426, LOC103834428, LOC103834439, LOC103834440,
LOC103834441, LOC103834493, LOC103834505, LOC103834517, LOC103834523, LOC103834543, LOC103834566, LOC103834585, LOC103834588, LOC103834640, LOC103834647, LOC103834650, LOC103834664, LOC103834680, LOC103834700, LOC103834701, LOC103834753, LOC103834775, LOC103834778, LOC103834789, LOC103834790, LOC103834791, LOC103834853, LOC103834858, LOC103834865,
LOC103834884, LOC103834918, LOC103834960, LOC103834982, LOC103834992, LOC103835047, LOC103835053, LOC103835057, LOC103835072, LOC103835101, LOC103835131, LOC103835132, LOC103835147, LOC103835161, LOC103835170, LOC103835171, LOC103835172, LOC103835177, LOC103835208, LOC103835209, LOC103835235, LOC103835238, LOC103835240, LOC103835242, LOC103835256,
LOC103835262, LOC103835267, LOC103835288, LOC103835296, LOC103835303, LOC103835311, LOC103835314, LOC103835316, LOC103835322, LOC103835351, LOC103835366, LOC103835386, LOC103835390, LOC103835398, LOC103835418, LOC103835470, LOC103835476, LOC103835505, LOC103835524, LOC103835526, LOC103835558, LOC103835588, LOC103835676, LOC103835690, LOC103835733,
LOC103835739, LOC103835740, LOC103835742, LOC103835765, LOC103835791, LOC103835796, LOC103835798, LOC103835800, LOC103835812, LOC103835821, LOC103835831, LOC103835836, LOC103835844, LOC103835853, LOC103835865, LOC103835868, LOC103835871, LOC103835875, LOC103835899, LOC103835901, LOC103835917, LOC103835923, LOC103835935, LOC103835952, LOC103835971,
LOC103835974, LOC103836027, LOC103836029, LOC103836036, LOC103836037, LOC103836038, LOC103836044, LOC103836045, LOC103836051, LOC103836086, LOC103836122, LOC103836137, LOC103836144, LOC103836184, LOC103836204, LOC103836219, LOC103836259, LOC103836284, LOC103836333, LOC103836394, LOC103836401, LOC103836414, LOC103836416, LOC103836441, LOC103836454,
LOC103836455, LOC103836481, LOC103836494, LOC103836496, LOC103836506, LOC103836508, LOC103836547, LOC103836552, LOC103836567, LOC103836609, LOC103836629, LOC103836638, LOC103836669, LOC103836672, LOC103836686, LOC103836697, LOC103836703, LOC103836707, LOC103836716, LOC103836718, LOC103836719, LOC103836739, LOC103836788, LOC103836810, LOC103836841,
LOC103836844, LOC103836864, LOC103836876, LOC103836878, LOC103836897, LOC103836907, LOC103836910, LOC103836924, LOC103836932, LOC103836946, LOC103836952, LOC103836957, LOC103836958, LOC103836968, LOC103837013, LOC103837031, LOC103837052, LOC103837077, LOC103837106, LOC103837117, LOC103837122, LOC103837142, LOC103837169, LOC103837186, LOC103837187,
LOC103837192, LOC103837216, LOC103837217, LOC103837268, LOC103837277, LOC103837279, LOC103837310, LOC103837332, LOC103837365, LOC103837367, LOC103837369, LOC103837370, LOC103837377, LOC103837378, LOC103837391, LOC103837399, LOC103837405, LOC103837413, LOC103837434, LOC103837473, LOC103837477, LOC103837480, LOC103837485, LOC103837486, LOC103837488,
LOC103837503, LOC103837511, LOC103837525, LOC103837569, LOC103837571, LOC103837581, LOC103837585, LOC103837596, LOC103837597, LOC103837601, LOC103837602, LOC103837603, LOC103837606, LOC103837610, LOC103837613, LOC103837662, LOC103837667, LOC103837669, LOC103837670, LOC103837685, LOC103837735, LOC103837738, LOC103837776, LOC103837787, LOC103837803,
LOC103837868, LOC103837871, LOC103837876, LOC103837904, LOC103837936, LOC103837937, LOC103837950, LOC103837970, LOC103837971, LOC103837981, LOC103838005, LOC103838017, LOC103838059, LOC103838077, LOC103838090, LOC103838115, LOC103838116, LOC103838144, LOC103838155, LOC103838161, LOC103838200, LOC103838203, LOC103838204, LOC103838210, LOC103838212,
LOC103838223, LOC103838240, LOC103838262, LOC103838265, LOC103838290, LOC103838294, LOC103838295, LOC103838297, LOC103838299, LOC103838300, LOC103838305, LOC103838310, LOC103838340, LOC103838351, LOC103838370, LOC103838394, LOC103838439, LOC103838449, LOC103838490, LOC103838502, LOC103838511, LOC103838534, LOC103838559, LOC103838572, LOC103838606,
LOC103838647, LOC103838652, LOC103838671, LOC103838672, LOC103838718, LOC103838719, LOC103838774, LOC103838810, LOC103838812, LOC103838831, LOC103838839, LOC103838853, LOC103838854, LOC103838856, LOC103838930, LOC103838946, LOC103838947, LOC103838959, LOC103839009, LOC103839021, LOC103839024, LOC103839026, LOC103839029, LOC103839039, LOC103839046,
LOC103839051, LOC103839067, LOC103839068, LOC103839075, LOC103839090, LOC103839096, LOC103839108, LOC103839113, LOC103839141, LOC103839161, LOC103839169, LOC103839174, LOC103839194, LOC103839198, LOC103839241, LOC103839260, LOC103839261, LOC103839262, LOC103839325, LOC103839370, LOC103839449, LOC103839464, LOC103839478, LOC103839494, LOC103839501,
LOC103839511, LOC103839555, LOC103839604, LOC103839619, LOC103839626, LOC103839629, LOC103839639, LOC103839661, LOC103839709, LOC103839718, LOC103839722, LOC103839723, LOC103839746, LOC103839780, LOC103839794, LOC103839813, LOC103839896, LOC103839903, LOC103839971, LOC103839979, LOC103840013, LOC103840023, LOC103840033, LOC103840067, LOC103840106,
LOC103840119, LOC103840132, LOC103840138, LOC103840142, LOC103840154, LOC103840155, LOC103840181, LOC103840238, LOC103840374, LOC103840392, LOC103840404, LOC103840431, LOC103840453, LOC103840466, LOC103840480, LOC103840482, LOC103840485, LOC103840487, LOC103840509, LOC103840553, LOC103840575, LOC103840580, LOC103840585, LOC103840598, LOC103840618,
LOC103840620, LOC103840631, LOC103840632, LOC103840660, LOC103840670, LOC103840671, LOC103840676, LOC103840678, LOC103840688, LOC103840729, LOC103840737, LOC103840772, LOC103840796, LOC103840799, LOC103840802, LOC103840805, LOC103840810, LOC103840819, LOC103840845, LOC103840846, LOC103840913, LOC103840922, LOC103840945, LOC103840970, LOC103840971,
LOC103840977, LOC103840978, LOC103841026, LOC103841052, LOC103841053, LOC103841060, LOC103841073, LOC103841075, LOC103841104, LOC103841116, LOC103841150, LOC103841160, LOC103841161, LOC103841170, LOC103841175, LOC103841194, LOC103841199, LOC103841216, LOC103841232, LOC103841233, LOC103841240, LOC103841242, LOC103841248, LOC103841286, LOC103841287,
LOC103841294, LOC103841308, LOC103841311, LOC103841319, LOC103841323, LOC103841326, LOC103841346, LOC103841367, LOC103841396, LOC103841412, LOC103841421, LOC103841462, LOC103841469, LOC103841472, LOC103841507, LOC103841515, LOC103841528, LOC103841529, LOC103841554, LOC103841555, LOC103841567, LOC103841572, LOC103841579, LOC103841582, LOC103841587,
LOC103841652, LOC103841661, LOC103841665, LOC103841666, LOC103841670, LOC103841699, LOC103841705, LOC103841711, LOC103841730, LOC103841731, LOC103841739, LOC103841740, LOC103841764, LOC103841767, LOC103841784, LOC103841801, LOC103841818, LOC103841829, LOC103841899, LOC103841919, LOC103841921, LOC103841927, LOC103841933, LOC103841935, LOC103841940,
LOC103841948, LOC103841960, LOC103841986, LOC103841994, LOC103841998, LOC103842031, LOC103842045, LOC103842049, LOC103842054, LOC103842065, LOC103842082, LOC103842088, LOC103842090, LOC103842092, LOC103842098, LOC103842112, LOC103842129, LOC103842144, LOC103842148, LOC103842151, LOC103842166, LOC103842175, LOC103842177, LOC103842178, LOC103842190,
LOC103842199, LOC103842200, LOC103842223, LOC103842224, LOC103842244, LOC103842255, LOC103842257, LOC103842269, LOC103842281, LOC103842298, LOC103842304, LOC103842306, LOC103842315, LOC103842324, LOC103842340, LOC103842341, LOC103842355, LOC103842358, LOC103842361, LOC103842365, LOC103842374, LOC103842429, LOC103842441, LOC103842444, LOC103842445,
LOC103842454, LOC103842455, LOC103842458, LOC103842477, LOC103842498, LOC103842499, LOC103842508, LOC103842514, LOC103842525, LOC103842537, LOC103842541, LOC103842559, LOC103842575, LOC103842588, LOC103842616, LOC103842625, LOC103842641, LOC103842676, LOC103842686, LOC103842689, LOC103842698, LOC103842707, LOC103842730, LOC103842744, LOC103842745,
LOC103842753, LOC103842759, LOC103842762, LOC103842765, LOC103842798, LOC103842799, LOC103842803, LOC103842809, LOC103842818, LOC103842822, LOC103842852, LOC103842862, LOC103842865, LOC103842867, LOC103842872, LOC103842879, LOC103842881, LOC103842896, LOC103842904, LOC103842928, LOC103842939, LOC103842961, LOC103842971, LOC103842981, LOC103842991,
LOC103843002, LOC103843008, LOC103843113, LOC103843121, LOC103843155, LOC103843172, LOC103843177, LOC103843180, LOC103843190, LOC103843204, LOC103843209, LOC103843218, LOC103843220, LOC103843266, LOC103843270, LOC103843280, LOC103843355, LOC103843356, LOC103843375, LOC103843376, LOC103843410, LOC103843417, LOC103843424, LOC103843434, LOC103843464,
LOC103843496, LOC103843500, LOC103843515, LOC103843518, LOC103843519, LOC103843528, LOC103843533, LOC103843550, LOC103843557, LOC103843560, LOC103843576, LOC103843588, LOC103843589, LOC103843591, LOC103843593, LOC103843596, LOC103843608, LOC103843612, LOC103843617, LOC103843633, LOC103843647, LOC103843649, LOC103843671, LOC103843674, LOC103843679,
LOC103843684, LOC103843691, LOC103843692, LOC103843732, LOC103843738, LOC103843755, LOC103843765, LOC103843775, LOC103843783, LOC103843786, LOC103843807, LOC103843811, LOC103843815, LOC103843816, LOC103843819, LOC103843827, LOC103843828, LOC103843890, LOC103843891, LOC103843913, LOC103843914, LOC103843958, LOC103843961, LOC103843972, LOC103843974,
LOC103844014, LOC103844015, LOC103844053, LOC103844062, LOC103844063, LOC103844064, LOC103844070, LOC103844091, LOC103844092, LOC103844122, LOC103844133, LOC103844138, LOC103844177, LOC103844178, LOC103844196, LOC103844232, LOC103844240, LOC103844258, LOC103844259, LOC103844268, LOC103844270, LOC103844310, LOC103844323, LOC103844332, LOC103844367,
LOC103844368, LOC103844371, LOC103844378, LOC103844400, LOC103844401, LOC103844426, LOC103844442, LOC103844447, LOC103844448, LOC103844463, LOC103844465, LOC103844473, LOC103844478, LOC103844488, LOC103844506, LOC103844532, LOC103844558, LOC103844579, LOC103844582, LOC103844587, LOC103844595, LOC103844596, LOC103844602, LOC103844603, LOC103844604,
LOC103844605, LOC103844622, LOC103844644, LOC103844652, LOC103844658, LOC103844672, LOC103844673, LOC103844699, LOC103844731, LOC103844749, LOC103844756, LOC103844776, LOC103844789, LOC103844794, LOC103844801, LOC103844811, LOC103844845, LOC103844864, LOC103844868, LOC103844958, LOC103844980, LOC103845001, LOC103845003, LOC103845041, LOC103845042,
LOC103845047, LOC103845071, LOC103845095, LOC103845106, LOC103845111, LOC103845117, LOC103845143, LOC103845166, LOC103845179, LOC103845183, LOC103845185, LOC103845195, LOC103845218, LOC103845221, LOC103845226, LOC103845230, LOC103845241, LOC103845247, LOC103845248, LOC103845250, LOC103845252, LOC103845253, LOC103845260, LOC103845271, LOC103845276,
LOC103845297, LOC103845310, LOC103845311, LOC103845312, LOC103845328, LOC103845332, LOC103845333, LOC103845343, LOC103845384, LOC103845395, LOC103845414, LOC103845415, LOC103845416, LOC103845434, LOC103845439, LOC103845442, LOC103845446, LOC103845449, LOC103845454, LOC103845461, LOC103845474, LOC103845477, LOC103845525, LOC103845540, LOC103845554,
LOC103845559, LOC103845607, LOC103845608, LOC103845615, LOC103845616, LOC103845618, LOC103845623, LOC103845630, LOC103845632, LOC103845645, LOC103845657, LOC103845685, LOC103845700, LOC103845706, LOC103845707, LOC103845712, LOC103845721, LOC103845753, LOC103845779, LOC103845788, LOC103845791, LOC103845801, LOC103845810, LOC103845831, LOC103845836,
LOC103845855, LOC103845867, LOC103845875, LOC103845888, LOC103845891, LOC103845918, LOC103845922, LOC103845944, LOC103845954, LOC103845968, LOC103845975, LOC103846013, LOC103846018, LOC103846022, LOC103846034, LOC103846035, LOC103846080, LOC103846109, LOC103846115, LOC103846149, LOC103846168, LOC103846176, LOC103846188, LOC103846192, LOC103846208,
LOC103846231, LOC103846234, LOC103846258, LOC103846270, LOC103846285, LOC103846289, LOC103846293, LOC103846309, LOC103846367, LOC103846374, LOC103846377, LOC103846389, LOC103846390, LOC103846395, LOC103846400, LOC103846403, LOC103846417, LOC103846430, LOC103846463, LOC103846468, LOC103846490, LOC103846498, LOC103846511, LOC103846520, LOC103846523,
LOC103846524, LOC103846533, LOC103846534, LOC103846569, LOC103846578, LOC103846579, LOC103846584, LOC103846587, LOC103846601, LOC103846607, LOC103846626, LOC103846641, LOC103846643, LOC103846676, LOC103846694, LOC103846695, LOC103846710, LOC103846739, LOC103846747, LOC103846753, LOC103846757, LOC103846760, LOC103846766, LOC103846769, LOC103846783,
LOC103846785, LOC103846786, LOC103846822, LOC103846843, LOC103846844, LOC103846856, LOC103846859, LOC103846873, LOC103846904, LOC103846906, LOC103846909, LOC103846912, LOC103846943, LOC103846968, LOC103846975, LOC103847013, LOC103847030, LOC103847040, LOC103847051, LOC103847055, LOC103847069, LOC103847073, LOC103847083, LOC103847085, LOC103847086,
LOC103847087, LOC103847088, LOC103847119, LOC103847133, LOC103847138, LOC103847139, LOC103847173, LOC103847175, LOC103847182, LOC103847184, LOC103847190, LOC103847201, LOC103847203, LOC103847204, LOC103847205, LOC103847210, LOC103847225, LOC103847227, LOC103847264, LOC103847272, LOC103847273, LOC103847280, LOC103847286, LOC103847290, LOC103847307,
LOC103847330, LOC103847338, LOC103847360, LOC103847362, LOC103847366, LOC103847368, LOC103847417, LOC103847419, LOC103847420, LOC103847442, LOC103847452, LOC103847475, LOC103847483, LOC103847487, LOC103847507, LOC103847515, LOC103847521, LOC103847530, LOC103847541, LOC103847555, LOC103847558, LOC103847575, LOC103847578, LOC103847586, LOC103847593,
LOC103847643, LOC103847659, LOC103847662, LOC103847670, LOC103847671, LOC103847690, LOC103847692, LOC103847713, LOC103847749, LOC103847761, LOC103847769, LOC103847772, LOC103847824, LOC103847837, LOC103847839, LOC103847841, LOC103847891, LOC103847911, LOC103847916, LOC103847926, LOC103847931, LOC103847942, LOC103847962, LOC103847963, LOC103847980,
LOC103847999, LOC103848014, LOC103848020, LOC103848030, LOC103848033, LOC103848046, LOC103848074, LOC103848094, LOC103848105, LOC103848108, LOC103848152, LOC103848172, LOC103848178, LOC103848180, LOC103848195, LOC103848231, LOC103848234, LOC103848245, LOC103848271, LOC103848278, LOC103848292, LOC103848352, LOC103848353, LOC103848381, LOC103848400,
LOC103848408, LOC103848423, LOC103848425, LOC103848447, LOC103848448, LOC103848455, LOC103848469, LOC103848478, LOC103848500, LOC103848501, LOC103848523, LOC103848535, LOC103848545, LOC103848569, LOC103848582, LOC103848590, LOC103848593, LOC103848598, LOC103848610, LOC103848659, LOC103848687, LOC103848701, LOC103848727, LOC103848749, LOC103848773,
LOC103848774, LOC103848775, LOC103848811, LOC103848816, LOC103848824, LOC103848830, LOC103848847, LOC103848862, LOC103848863, LOC103848880, LOC103848893, LOC103848914, LOC103848933, LOC103848934, LOC103848993, LOC103849000, LOC103849031, LOC103849038, LOC103849040, LOC103849057, LOC103849071, LOC103849072, LOC103849073, LOC103849086, LOC103849095,
LOC103849126, LOC103849134, LOC103849145, LOC103849146, LOC103849177, LOC103849191, LOC103849243, LOC103849253, LOC103849269, LOC103849290, LOC103849311, LOC103849357, LOC103849359, LOC103849383, LOC103849386, LOC103849401, LOC103849417, LOC103849421, LOC103849467, LOC103849481, LOC103849483, LOC103849501, LOC103849509, LOC103849564, LOC103849567,
LOC103849615, LOC103849629, LOC103849633, LOC103849634, LOC103849640, LOC103849642, LOC103849665, LOC103849684, LOC103849686, LOC103849696, LOC103849700, LOC103849727, LOC103849740, LOC103849753, LOC103849768, LOC103849775, LOC103849793, LOC103849809, LOC103849810, LOC103849827, LOC103849828, LOC103849829, LOC103849841, LOC103849855, LOC103849859,
LOC103849863, LOC103849865, LOC103849909, LOC103849925, LOC103849949, LOC103849952, LOC103849980, LOC103850040, LOC103850054, LOC103850069, LOC103850074, LOC103850077, LOC103850078, LOC103850087, LOC103850096, LOC103850098, LOC103850130, LOC103850139, LOC103850153, LOC103850158, LOC103850162, LOC103850165, LOC103850178, LOC103850180, LOC103850194,
LOC103850217, LOC103850219, LOC103850233, LOC103850236, LOC103850276, LOC103850292, LOC103850306, LOC103850347, LOC103850349, LOC103850353, LOC103850359, LOC103850361, LOC103850377, LOC103850401, LOC103850402, LOC103850406, LOC103850415, LOC103850429, LOC103850436, LOC103850466, LOC103850513, LOC103850545, LOC103850572, LOC103850575, LOC103850580,
LOC103850586, LOC103850595, LOC103850618, LOC103850620, LOC103850648, LOC103850687, LOC103850708, LOC103850716, LOC103850721, LOC103850729, LOC103850742, LOC103850744, LOC103850769, LOC103850793, LOC103850804, LOC103850821, LOC103850828, LOC103850843, LOC103850862, LOC103850875, LOC103850876, LOC103850877, LOC103850909, LOC103850925, LOC103850941,
LOC103850953, LOC103850956, LOC103850961, LOC103850975, LOC103850981, LOC103850985, LOC103851006, LOC103851023, LOC103851028, LOC103851032, LOC103851065, LOC103851066, LOC103851069, LOC103851070, LOC103851079, LOC103851088, LOC103851096, LOC103851114, LOC103851133, LOC103851136, LOC103851137, LOC103851166, LOC103851177, LOC103851178, LOC103851183

Regulon: LOC103840935 targets
